Organism: Antarcticimicrobium luteum. Proteins placed by automatic annotation (unreviewed entries).

Sub-pathway: L-histidine from 5-phospho-alpha-D-ribose 1-diphosphate
Step 1 of 9: ATP phosphoribosyltransferase (EC 2.4.2.17). Genes: E1832_16360 (A0A4R5UXN6)
  1-(5-phospho-beta-D-ribosyl)-ATP + diphosphate = 5-phospho-alpha-D-ribose 1-diphosphate + ATP [RHEA:18473]
Step 2 of 9: phosphoribosyl-ATP diphosphatase (EC 3.6.1.31). Genes: hisE (E1832_20190, A0A4V3AQ14)
  1-(5-phospho-beta-D-ribosyl)-ATP + H2O = 1-(5-phospho-beta-D-ribosyl)-5'-AMP + diphosphate + H(+) [RHEA:22828]
Step 3 of 9: phosphoribosyl-AMP cyclohydrolase (EC 3.5.4.19); phosphoribosyl-ATP diphosphatase (EC 3.6.1.31). Genes: hisI (E1832_10890, A0A4R5V705)
  1-(5-phospho-beta-D-ribosyl)-5'-AMP + H2O = 1-(5-phospho-beta-D-ribosyl)-5-[(5-phospho-beta-D-ribosylamino)methylideneamino]imidazole-4-carboxamide [RHEA:20049]
  1-(5-phospho-beta-D-ribosyl)-ATP + H2O = 1-(5-phospho-beta-D-ribosyl)-5'-AMP + diphosphate + H(+) [RHEA:22828]
Step 4 of 9: 1-(5-phosphoribosyl)-5-[(5-phosphoribosylamino)methylideneamino]imidazole-4-carboxamide isomerase (EC 5.3.1.16). Genes: hisA (E1832_20165, A0A4R5UPY5)
  1-(5-phospho-beta-D-ribosyl)-5-[(5-phospho-beta-D-ribosylamino)methylideneamino]imidazole-4-carboxamide = 5-[(5-phospho-1-deoxy-D-ribulos-1-ylimino)methylamino]-1-(5-phospho-beta-D-ribosyl)imidazole-4-carboxamide [RHEA:15469]
Step 5 of 9: imidazole glycerol-phosphate synthase (EC 4.3.2.10). Genes: hisF (E1832_20185, A0A4R5UQ55)
  5-[(5-phospho-1-deoxy-D-ribulos-1-ylimino)methylamino]-1-(5-phospho-beta-D-ribosyl)imidazole-4-carboxamide + L-glutamine = D-erythro-1-(imidazol-4-yl)glycerol 3-phosphate + 5-amino-1-(5-phospho-beta-D-ribosyl)imidazole-4-carboxamide + L-glutamate + H(+) [RHEA:24793]
Step 5 of 9: imidazole glycerol-phosphate synthase (EC 4.3.2.10); glutaminase (EC 3.5.1.2). Genes: hisH (E1832_20150, A0A4R5UPS3)
  5-[(5-phospho-1-deoxy-D-ribulos-1-ylimino)methylamino]-1-(5-phospho-beta-D-ribosyl)imidazole-4-carboxamide + L-glutamine = D-erythro-1-(imidazol-4-yl)glycerol 3-phosphate + 5-amino-1-(5-phospho-beta-D-ribosyl)imidazole-4-carboxamide + L-glutamate + H(+) [RHEA:24793]
  L-glutamine + H2O = L-glutamate + NH4(+) [RHEA:15889]
Step 6 of 9: imidazoleglycerol-phosphate dehydratase (EC 4.2.1.19). Genes: hisB (E1832_20145, A0A4R5UPS1)
  D-erythro-1-(imidazol-4-yl)glycerol 3-phosphate = 3-(imidazol-4-yl)-2-oxopropyl phosphate + H2O [RHEA:11040]
Step 7 of 9: histidinol-phosphate transaminase (EC 2.6.1.9). Genes: hisC (E1832_21760, A0A4R5UQI2)
  L-histidinol phosphate + 2-oxoglutarate = 3-(imidazol-4-yl)-2-oxopropyl phosphate + L-glutamate [RHEA:23744]
Step 8 of 9: histidinol-phosphatase (EC 3.1.3.15). Genes: hisN (E1832_20490, A0A4R5UPX0), hisN (E1832_03675, A0A4R5VFU9)
  L-histidinol phosphate + H2O = L-histidinol + phosphate [RHEA:14465]
Step 9 of 9: histidinol dehydrogenase (EC 1.1.1.23). Genes: hisD (E1832_20945, A0A4R5UQB5)
  L-histidinol + 2 NAD(+) + H2O = L-histidine + 2 NADH + 3 H(+) [RHEA:20641]

Pathway: L-histidine biosynthesis (amino-acid biosynthesis) in Antarcticimicrobium luteum.
